Guanine degradation in Xenopus laevis

Class: Purine metabolism. Proteins placed by automatic annotation (unreviewed entries).

Sub-pathway: xanthine from guanine
Step 1 of 1: guanine deaminase (EC 3.5.4.3). Genes: gda.L (Q641E7)
  guanine + H2O + H(+) = xanthine + NH4(+) [RHEA:14665]

Not placed at a step:
Other members. Genes: LOC398728 (Q6PE97), gda.L (A0A8J0PSP2)
